MapMan bin: Coenzyme metabolism > iron-sulfur cluster assembly machinery > plastid-to-cytosol iron-sulfur cluster transfer > transfer factor (NEET)
Species: Helianthus annuus
Database: MapMan bin assignment (PLAZA 5.0)
Identifier: 7.11.4.1
Parent bin: Coenzyme metabolism > iron-sulfur cluster assembly machinery > plastid-to-cytosol iron-sulfur cluster transfer

Genes assigned to this bin (1):
- HanXRQChr07g0206311
